Pyruvate metabolism - Hydrogenophaga pseudoflava
KEGG pathway hpse00620
Organism: Hydrogenophaga pseudoflava (Prokaryotes > Bacteria > Betaproteobacteria > Hydrogenophaga)
Genes are placed on KEGG's reference pathway by orthology. The organism may not use every step.
Class: Metabolism > Carbohydrate metabolism

Pyruvate oxidation, pyruvate => acetyl-CoA (module M00307, complete in this genome)
1. Pyruvate + Thiamin diphosphate => 2-(alpha-Hydroxyethyl)thiamine diphosphate. Pyruvate + Thiamin diphosphate <=> 2-(alpha-Hydroxyethyl)thiamine diphosphate + CO2 (R00014, EC 1.2.4.1). Catalysed by pyruvate dehydrogenase E1 component: aceE1 (HPF_10505), aceE2 (HPF_18115).
2. 2-(alpha-Hydroxyethyl)thiamine diphosphate + Enzyme N6-(lipoyl)lysine <=> [Dihydrolipoyllysine-residue acetyltransferase] S-acetyldihydrolipoyllysine + Thiamin diphosphate (R03270, EC 1.2.4.1). Catalysed by pyruvate dehydrogenase E1 component: aceE1, aceE2.
3. [Dihydrolipoyllysine-residue acetyltransferase] S-acetyldihydrolipoyllysine <=> Acetyl-CoA + Enzyme N6-(dihydrolipoyl)lysine. Acetyl-CoA + Enzyme N6-(dihydrolipoyl)lysine <=> CoA + [Dihydrolipoyllysine-residue acetyltransferase] S-acetyldihydrolipoyllysine (R02569, EC 2.3.1.12). Catalysed by pyruvate dehydrogenase E2 component (dihydrolipoyllysine-residue acetyltransferase): aceF (HPF_10510).
  Alternative to steps 1-3: Pyruvate => Acetyl-CoA. Pyruvate + CoA + NAD+ <=> Acetyl-CoA + CO2 + NADH + H+ (R00209, EC 1.2.1.104). Catalysed by pyruvate dehydrogenase E1 component: aceE1, aceE2; dihydrolipoyl dehydrogenase: lpdA (HPF_10515), lpd (HPF_10580); pyruvate dehydrogenase E2 component (dihydrolipoyllysine-residue acetyltransferase): aceF.
4. Enzyme N6-(dihydrolipoyl)lysine <=> Enzyme N6-(lipoyl)lysine. Enzyme N6-(dihydrolipoyl)lysine + NAD+ <=> Enzyme N6-(lipoyl)lysine + NADH + H+ (R07618, EC 1.8.1.4). Catalysed by dihydrolipoyl dehydrogenase: lpdA, lpd.

CAM (Crassulacean acid metabolism), dark (module M00168, complete in this genome)
1. Phosphoenolpyruvate + CO2 => Oxaloacetate. Orthophosphate + Oxaloacetate <=> H2O + Phosphoenolpyruvate + CO2 (R00345, EC 4.1.1.31). Catalysed by phosphoenolpyruvate carboxylase: ppc (HPF_18800).
2. Oxaloacetate <=> (S)-Malate. (S)-Malate + NAD+ <=> Oxaloacetate + NADH + H+ (R00342, EC 1.1.1.37). Catalysed by malate dehydrogenase: mdh1 (HPF_06950).

Further reactions
  (S)-Malate <=> Pyruvate + CO2. (S)-Malate + NADP+ <=> Pyruvate + CO2 + NADPH + H+ (R00216, EC 1.1.1.40). Catalysed by malate dehydrogenase (oxaloacetate-decarboxylating)(NADP+): maeB1 (HPF_05295), maeB2 (HPF_23005).
  Pyruvate <=> Phosphoenolpyruvate. ATP + Pyruvate + H2O <=> AMP + Phosphoenolpyruvate + Orthophosphate (R00199, EC 2.7.9.2). Catalysed by pyruvate, water dikinase: ppsA (HPF_09880).
  Phosphoenolpyruvate => Pyruvate. ATP + Pyruvate <=> ADP + Phosphoenolpyruvate (R00200, EC 2.7.1.40). Catalysed by pyruvate kinase: pykA (HPF_22305).
  Acetate <=> Acetyl-CoA. ATP + Acetate + CoA <=> ADP + Acetyl-CoA + Orthophosphate (R00229, EC 6.2.1.13). Catalysed by acetate---CoA ligase (ADP-forming): HPF_07870.
  Acetate <=> Acetyl adenylate. ATP + Acetate <=> Diphosphate + Acetyl adenylate (R00316, EC 6.2.1.1). Catalysed by acetyl-CoA synthetase: acsA2 (HPF_07240), acsA4 (HPF_13230), acsA5 (HPF_15015), acsA6 (HPF_21435).
  Acetyl adenylate <=> Acetyl-CoA. Acetyl adenylate + CoA <=> AMP + Acetyl-CoA (R00236, EC 6.2.1.1). Catalysed by acetyl-CoA synthetase: acsA2, acsA4, acsA5, acsA6.
  Acetyl-CoA => Acetoacetyl-CoA. 2 Acetyl-CoA <=> CoA + Acetoacetyl-CoA (R00238, EC 2.3.1.9). Catalysed by acetyl-CoA C-acetyltransferase: thlA1 (HPF_07965), bktB (HPF_08475), fadA3 (HPF_10755), fadA4 (HPF_12715), phbA2 (HPF_14785), thlA2 (HPF_21130).
  Acetyl-CoA => (S)-Malate. (S)-Malate + CoA <=> Acetyl-CoA + H2O + Glyoxylate (R00472, EC 2.3.3.9). Catalysed by malate synthase: glcB (HPF_21795).
  Acetate <=> Acetyl-CoA. Succinyl-CoA + Acetate <=> Acetyl-CoA + Succinate (R10343, EC 2.8.3.18). Catalysed by succinyl-CoA:acetate CoA-transferase: cat1 (HPF_03860).
  Acetyl-CoA => Malonyl-CoA. ATP + Acetyl-CoA + HCO3- <=> ADP + Orthophosphate + Malonyl-CoA (R00742, EC 6.4.1.2). Catalysed by acetyl-CoA carboxylase, biotin carboxylase subunit: accC (HPF_04165); acetyl-CoA carboxylase carboxyl transferase subunit alpha: accA7 (HPF_16045); acetyl-CoA carboxylase carboxyl transferase subunit beta: accD2 (HPF_18615); acetyl-CoA carboxylase biotin carboxyl carrier protein: accB (HPF_04160); acetyl-CoA/propionyl-CoA/long-chain acyl-CoA carboxylase, biotin carboxylase, biotin carboxyl carrier protein: accA5 (HPF_13085).
  Acetyl-CoA => alpha-Isopropylmalate. alpha-Isopropylmalate + CoA <=> Acetyl-CoA + 3-Methyl-2-oxobutanoic acid + H2O (R01213, EC 2.3.3.13). Catalysed by 2-isopropylmalate synthase: leuA (HPF_14130).
  (R)-Lactate => Pyruvate. (R)-Lactate + 2 Ferricytochrome c <=> Pyruvate + 2 Ferrocytochrome c + 2 H+ (R00197, EC 1.1.2.4). Catalysed by D-lactate dehydrogenase (cytochrome): HPF_00765.
  Phosphoenolpyruvate => Pyruvate. Nucleoside triphosphate + Pyruvate <=> NDP + Phosphoenolpyruvate (R02320, EC 2.7.1.40). Catalysed by pyruvate kinase: pykA.
  Oxaloacetate <=> Phosphoenolpyruvate. GTP + Oxaloacetate <=> GDP + Phosphoenolpyruvate + CO2 (R00431, EC 4.1.1.32). Catalysed by phosphoenolpyruvate carboxykinase (GTP): pckG (HPF_00965).
  Oxaloacetate <=> Phosphoenolpyruvate. ITP + Oxaloacetate <=> IDP + Phosphoenolpyruvate + CO2 (R00726, EC 4.1.1.32). Catalysed by phosphoenolpyruvate carboxykinase (GTP): pckG.
  (S)-Malate <=> Fumarate. (S)-Malate <=> Fumarate + H2O (R01082, EC 4.2.1.2). Catalysed by fumarate hydratase, class I: fumA (HPF_15025); fumarate hydratase, class II: fumC (HPF_22980).
  (S)-Lactate => Pyruvate. (S)-Lactate + 2 Ferricytochrome c <=> Pyruvate + 2 Ferrocytochrome c + 2 H+ (R00196, EC 1.1.2.3). Catalysed by L-lactate dehydrogenase (cytochrome): lldD (HPF_19300).
  Acetaldehyde <=> Acetyl-CoA. Acetaldehyde + CoA + NAD+ <=> Acetyl-CoA + NADH + H+ (R00228, EC 1.2.1.10). Catalysed by acetaldehyde/propanal dehydrogenase: bphJ (HPF_01855).
  Acetaldehyde <=> Acetate. Acetaldehyde + NAD+ + H2O <=> Acetate + NADH + H+ (R00710, EC 1.2.1.3). Catalysed by aldehyde dehydrogenase (NAD+): alkH (HPF_13170).
  Acetaldehyde <=> Acetate. Acetaldehyde + NADP+ + H2O <=> Acetate + NADPH + H+ (R00711, EC 1.2.1.-). Catalysed by aldehyde dehydrogenase: acoD (HPF_17590).
  Ethanol <=> Acetaldehyde. Ethanol + NAD+ <=> Acetaldehyde + NADH + H+ (R00754, EC 1.1.1.1). Catalysed by S-(hydroxymethyl)glutathione dehydrogenase / alcohol dehydrogenase: flhA1 (HPF_05340).
  (R)-S-Lactoylglutathione => (R)-Lactate. (R)-S-Lactoylglutathione + H2O <=> Glutathione + (R)-Lactate (R01736, EC 3.1.2.6). Catalysed by hydroxyacylglutathione hydrolase: HPF_01600, gloB3 (HPF_14270).
  (R)-Lactaldehyde <=> Methylglyoxal. (R)-Lactaldehyde + NAD+ <=> Methylglyoxal + NADH + H+ (R02527, EC 1.1.1.79). Catalysed by glyoxylate/hydroxypyruvate reductase: ghrA1 (HPF_16645), ghrA2 (HPF_21030).
  (R)-S-Lactoylglutathione <=> Methylglyoxal. (R)-S-Lactoylglutathione <=> Glutathione + Methylglyoxal (R02530, EC 4.4.1.5). Catalysed by lactoylglutathione lyase: HPF_05465, gloA (HPF_07185), HPF_14725.
  Ethanol <=> Acetaldehyde. Ethanol + 2 Ferricytochrome c <=> 2 Ferrocytochrome c + Acetaldehyde + 2 H+ (R05198, EC 1.1.2.8). Catalysed by alcohol dehydrogenase (cytochrome c): qbdA (HPF_00420), qedA (HPF_17540).

Other genes on the map
  ghrB2 (HPF_08265): Glyoxylate/hydroxypyruvate reductase B [K00090; EC 1.1.1.79, 1.1.1.81, 1.1.1.215]

Modules complete in this genome
  CAM (Crassulacean acid metabolism), dark (M00168)
  Pyruvate oxidation, pyruvate => acetyl-CoA (M00307)
